Ascorbate and aldarate metabolism - Pseudomonas graminis
KEGG pathway pgg00053
Organism: Pseudomonas graminis (Prokaryotes > Bacteria > other Gammaproteobacteria > Pseudomonas)
Projected from a reference pathway through KEGG orthologs, so not all of it need apply to this organism.
Class: Metabolism > Carbohydrate metabolism

UDP-GlcA/GalA biosynthesis, UDP-Glc => UDP-GlcA => UDP-GalA (module M00999, complete in this genome)
(1) UDP-glucose => UDP-glucuronate. UDP-glucose + H2O + 2 NAD+ <=> UDP-glucuronate + 2 NADH + 2 H+ (R00286, EC 1.1.1.22). Catalysed by UDPglucose 6-dehydrogenase: FX982_03607.
(2) UDP-glucuronate <=> UDP-D-galacturonate (R01385, EC 5.1.3.6). Catalysed by UDP-glucuronate 4-epimerase: FX982_03563.

Further reactions
* L-Gulonate <=> L-Gulono-1,4-lactone. L-Gulono-1,4-lactone + H2O <=> L-Gulonate (R02933, EC 3.1.1.17). Catalysed by gluconolactonase: FX982_03645, FX982_04248.
* L-Galactose => L-Galactono-1,4-lactone. L-Galactose + NAD+ <=> L-Galactono-1,4-lactone + NADH + H+ (R07675, EC 1.1.1.122). Catalysed by D-threo-aldose 1-dehydrogenase: FX982_03721.
* D-Glucuronolactone <=> D-Glucarate. D-Glucuronolactone + NAD+ + 2 H2O <=> D-Glucarate + NADH + H+ (R02957, EC 1.2.1.3). Catalysed by aldehyde dehydrogenase (NAD+): FX982_04884.
* D-Glucarate <=> 5-Dehydro-4-deoxy-D-glucarate. D-Glucarate <=> 5-Dehydro-4-deoxy-D-glucarate + H2O (R02752, EC 4.2.1.40). Catalysed by glucarate dehydratase: FX982_03716, FX982_04600.
* 5-Dehydro-4-deoxy-D-glucarate <=> 2,5-Dioxopentanoate. 5-Dehydro-4-deoxy-D-glucarate <=> 2,5-Dioxopentanoate + H2O + CO2 (R02279, EC 4.2.1.41). Catalysed by 5-dehydro-4-deoxyglucarate dehydratase: FX982_02372.
* 2,5-Dioxopentanoate <=> 2-Oxoglutarate. 2,5-Dioxopentanoate + NADP+ + H2O <=> 2-Oxoglutarate + NADPH + H+ (R00264, EC 1.2.1.26, 1.2.1.3). Catalysed by aldehyde dehydrogenase (NAD+): FX982_04884; 2,5-dioxopentanoate dehydrogenase: FX982_00808, FX982_04290.
* D-Glucarate <=> 2-Dehydro-3-deoxy-D-glucarate. D-Glucarate <=> 2-Dehydro-3-deoxy-D-glucarate + H2O (R08056, EC 4.2.1.40). Catalysed by glucarate dehydratase: FX982_03716, FX982_04600.
* D-Galacturonate => D-Galactaro-1,5-lactone. D-Galacturonate + NAD+ <=> D-Galactaro-1,5-lactone + NADH + H+ (R10841, EC 1.1.1.203). Catalysed by uronate dehydrogenase: FX982_02254.
* L-Arabinonate <=> 2-Dehydro-3-deoxy-L-arabinonate. L-Arabinonate <=> 2-Dehydro-3-deoxy-L-arabinonate + H2O (R02522, EC 4.2.1.25). Catalysed by L-arabonate dehydrase: FX982_02825.
* D-Galactarate <=> 5-Dehydro-4-deoxy-D-glucarate. D-Galactarate <=> 5-Dehydro-4-deoxy-D-glucarate + H2O (R05608, EC 4.2.1.42). Catalysed by galactarate dehydratase: FX982_02374.

Modules complete in this genome
* UDP-GlcA/GalA biosynthesis, UDP-Glc => UDP-GlcA => UDP-GalA (M00999)
